# Mismatch repair - Nanchangia anserum
KEGG pathway wik03430
Organism: Nanchangia anserum (Prokaryotes > Bacteria > Actinomycetota > Nanchangia)
Genes are placed on KEGG's reference pathway by orthology. The organism may not use every step.
Class: Genetic Information Processing > Replication and repair

Genes
  H8R18_03385: ATP-dependent helicase [K03657; EC 5.6.2.4]
  H8R18_05170: ATP-dependent DNA helicase UvrD2 [K03657; EC 5.6.2.4]
  H8R18_06260: UvrD-helicase domain-containing protein [K03657; EC 5.6.2.4]
  H8R18_02450: exodeoxyribonuclease VII large subunit [K03601; EC 3.1.11.6]
  H8R18_02445: exodeoxyribonuclease VII small subunit [K03602; EC 3.1.11.6]
  H8R18_00020: single-stranded DNA-binding protein [K03111]
  H8R18_00675: single-stranded DNA-binding protein [K03111]
  ssb (H8R18_01220): single-stranded DNA-binding protein [K03111]
  dnaE (H8R18_03105): DNA polymerase III subunit alpha [K02337; EC 2.7.7.7]
  dnaN (H8R18_08685): DNA polymerase III subunit beta [K02338; EC 2.7.7.7]
  H8R18_01405: DNA polymerase III subunit gamma and tau [K02343; EC 2.7.7.7]
  holA (H8R18_06090): DNA polymerase III subunit delta [K02340; EC 2.7.7.7]
  H8R18_00175: DNA polymerase III subunit delta' [K02341; EC 2.7.7.7]
  H8R18_06415: DNA polymerase III subunit epsilon [K02342; EC 2.7.7.7]
  ligA (H8R18_01425): NAD-dependent DNA ligase LigA [K01972; EC 6.5.1.2]
